Protoporphyrin-IX biosynthesis in Crypturellus undulatus

Class: Porphyrin-containing compound metabolism. Proteins placed by automatic annotation (unreviewed entries).

Sub-pathway: 5-aminolevulinate from glycine
Step 1 of 1: 5-aminolevulinate synthase (EC 2.3.1.37). Genes: Alas1 (CRYUND_R09366, A0A7K4LN92)
  succinyl-CoA + glycine + H(+) = 5-aminolevulinate + CO2 + CoA [RHEA:12921]

Sub-pathway: coproporphyrinogen-III from 5-aminolevulinate
Step 1 of 4: porphobilinogen synthase (EC 4.2.1.24). Genes: Alad (CRYUND_R06730, A0A7K4LJ76)
  2 5-aminolevulinate = porphobilinogen + 2 H2O + H(+) [RHEA:24064]
Step 2 of 4: hydroxymethylbilane synthase (EC 2.5.1.61). Genes: Hmbs (CRYUND_R00734, A0A7K4L5F5)
  4 porphobilinogen + H2O = hydroxymethylbilane + 4 NH4(+) [RHEA:13185]
Step 3 of 4: uroporphyrinogen-III synthase (EC 4.2.1.75). Genes: Uros (CRYUND_R12462, A0A7K4LLK0)
  hydroxymethylbilane = uroporphyrinogen III + H2O [RHEA:18965]
Step 4 of 4: uroporphyrinogen decarboxylase (EC 4.1.1.37). Genes: Urod (CRYUND_R08555, A0A7K4M688)
  uroporphyrinogen III + 4 H(+) = coproporphyrinogen III + 4 CO2 [RHEA:19865]
  uroporphyrinogen I + 4 H(+) = coproporphyrinogen I + 4 CO2 [RHEA:31239]

Sub-pathway: protoporphyrinogen-IX from coproporphyrinogen-III (O2 route)
Step 1 of 1: coproporphyrinogen oxidase (EC 1.3.3.3). Genes: Cpox (CRYUND_R00518, A0A7K4LH00)
  coproporphyrinogen III + O2 + 2 H(+) = protoporphyrinogen IX + 2 CO2 + 2 H2O [RHEA:18257]

Sub-pathway: protoporphyrin-IX from protoporphyrinogen-IX
Step 1 of 1: protoporphyrinogen oxidase (EC 1.3.3.4). Genes: Ppox_0 (CRYUND_R14708, A0A7K4LIT3)
  protoporphyrinogen IX + 3 O2 = protoporphyrin IX + 3 H2O2 [RHEA:25576]
